A KEGG organism pathway
Organism: Dictyostelium discoideum (cellular slime mold) (Eukaryotes > Protists > Amoebozoa > Dictyostelia)
Projected from a reference pathway through KEGG orthologs, so not all of it need apply to this organism.

Reactions:
myo-Inositol => D-Glucuronate. myo-Inositol + Oxygen <=> D-Glucuronate + H2O (R01184, EC 1.13.99.1). Catalysed by inositol oxygenase: miox (DDB_G0290161).
beta-L-Galactose 1-phosphate => L-Galactose. beta-L-Galactose 1-phosphate + H2O <=> L-Galactose + Orthophosphate (R07674, EC 3.1.3.93). Catalysed by inositol-phosphate phosphatase / L-galactose 1-phosphate phosphatase: impa1 (DDB_G0281239).
D-Glucuronolactone <=> D-Glucarate. D-Glucuronolactone + NAD+ + 2 H2O <=> D-Glucarate + NADH + H+ (R02957, EC 1.2.1.3). Catalysed by aldehyde dehydrogenase (NAD+): DDB_G0290535, DDB_G0290537; aldehyde dehydrogenase family 7 member A1: DDB_G0276821.
2,5-Dioxopentanoate <=> 2-Oxoglutarate. 2,5-Dioxopentanoate + NADP+ + H2O <=> 2-Oxoglutarate + NADPH + H+ (R00264, EC 1.2.1.3). Catalysed by aldehyde dehydrogenase (NAD+): DDB_G0290535, DDB_G0290537.

This pathway is Ascorbate and aldarate metabolism - Dictyostelium discoideum (cellular slime mold).
KEGG pathway ddi00053
Class: Metabolism > Carbohydrate metabolism
